Fatty acid beta-oxidation in Algoriphagus aquaeductus

Class: Lipid metabolism. Proteins placed by automatic annotation (unreviewed entries).

Member: 3-hydroxyacyl-CoA dehydrogenase (EC 1.1.1.35). Genes: CLV31_102217 (A0A326S8Q8)
  a (3S)-3-hydroxyacyl-CoA + NAD(+) = a 3-oxoacyl-CoA + NADH + H(+) [RHEA:22432]
